Threonine biosynthesis in Gracilinema caldarium DSM 7334

Genome GCF_000219725.1 (Spirochaetota); 2 of 3 orthologous groups present.

- SrkA, Homoserine kinase (COG2334; EC 2.7.1.39): SPICA_RS14230 (WP_041396273.1, 332 aa)
- ThrC, Threonine synthase (COG0498; EC 4.2.3.1): SPICA_RS01225 (WP_013967725.1, 463 aa), SPICA_RS13275 (WP_013969993.1, 434 aa)
Not found in this genome: ThrB (COG0083)
